Glycerophospholipid metabolism in Sphingobium cupriresistens LL01

Class: Membrane lipid metabolism. Proteins placed by automatic annotation (unreviewed entries).

Member: glycerol-3-phosphate dehydrogenase [NAD(P)(+)] (EC 1.1.1.94); glycerol-3-phosphate dehydrogenase (NAD(+)) (EC 1.1.1.8). Genes: gpsA (V473_17490, A0A0J7XQV4)
  sn-glycerol 3-phosphate + NAD(+) = dihydroxyacetone phosphate + NADH + H(+) [RHEA:11092]
  sn-glycerol 3-phosphate + NADP(+) = dihydroxyacetone phosphate + NADPH + H(+) [RHEA:11096]
